Urea cycle in Xiphophorus maculatus

Class: Nitrogen metabolism. Proteins placed by automatic annotation (unreviewed entries).

Sub-pathway: (N(omega)-L-arginino)succinate from L-aspartate and L-citrulline
Step 1 of 1: argininosuccinate synthase (EC 6.3.4.5). Genes: ENSXMAG00000005558.2 (M3ZTP6)
  L-citrulline + L-aspartate + ATP = 2-(N(omega)-L-arginino)succinate + AMP + diphosphate + H(+) [RHEA:10932]

Sub-pathway: L-ornithine and urea from L-arginine
Step 1 of 1: arginase (EC 3.5.3.1). Genes: ENSXMAG00000014792.2 (M4AK46), ENSXMAG00000024226.1 (A0A3B5PYP6)
  L-arginine + H2O = urea + L-ornithine [RHEA:20569]

Not placed at a step:
Other members. Genes: ENSXMAG00000011883.2 (M4ABS1)
